Organism: Phyllostachys edulis
Source: MapMan bin assignment (PLAZA 5.0)

Genes assigned to this bin (5):
PH02Gene00505, PH02Gene01040, PH02Gene06452, PH02Gene47090, PH02Gene48312

MapMan bin: Protein homeostasis > ubiquitin-proteasome system > ubiquitin-fold protein conjugation > Cullin-based ubiquitylation complexes > CUL3-BTB E3 ubiquitin ligase complexes > scaffold component CUL3
Identifier: 19.2.2.8.2.1
Parent bin: Protein homeostasis > ubiquitin-proteasome system > ubiquitin-fold protein conjugation > Cullin-based ubiquitylation complexes > CUL3-BTB E3 ubiquitin ligase complexes
